L-isoleucine biosynthesis in Puniceibacterium antarcticum

Class: Amino-acid biosynthesis. Proteins placed by automatic annotation (unreviewed entries).

Sub-pathway: 2-oxobutanoate from L-threonine
Step 1 of 1: threonine ammonia-lyase (EC 4.3.1.19). Genes: ilvA (P775_02025, A0A2G8RK44)
  L-threonine = 2-oxobutanoate + NH4(+) [RHEA:22108]

Sub-pathway: 2-oxobutanoate from pyruvate
Step 1 of 3: (R)-citramalate synthase (EC 2.3.3.21). Genes: P775_28085 (A0A2G8QSU3)
  pyruvate + acetyl-CoA + H2O = (3R)-citramalate + CoA + H(+) [RHEA:19045]

Sub-pathway: L-isoleucine from 2-oxobutanoate
Step 1 of 4: acetolactate synthase (EC 2.2.1.6). Genes: P775_08680 (A0A2G8RGE0), P775_08685 (A0A2G8RGG8)
  2 pyruvate + H(+) = (2S)-2-acetolactate + CO2 [RHEA:25249]
Step 2 of 4: ketol-acid reductoisomerase (NADP(+)) (EC 1.1.1.86); ketol-acid reductoisomerase [NAD(P)(+)] (EC 1.1.1.383). Genes: ilvC (P775_18375, A0A2G8RAS4)
  (2R)-2,3-dihydroxy-3-methylbutanoate + NADP(+) = (2S)-2-acetolactate + NADPH + H(+) [RHEA:22068]
  (2R,3R)-2,3-dihydroxy-3-methylpentanoate + NADP(+) = (S)-2-ethyl-2-hydroxy-3-oxobutanoate + NADPH + H(+) [RHEA:13493]
Step 3 of 4: dihydroxy-acid dehydratase (EC 4.2.1.9). Genes: ilvD (P775_03135, A0A2G8RJC5)
  (2R)-2,3-dihydroxy-3-methylbutanoate = 3-methyl-2-oxobutanoate + H2O [RHEA:24809]
  (2R,3R)-2,3-dihydroxy-3-methylpentanoate = (S)-3-methyl-2-oxopentanoate + H2O [RHEA:27694]
Step 3 of 4: dihydroxy-acid dehydratase (EC 4.2.1.9). Genes: ilvD (P775_15890, A0A2G8RCH5)
  (2R,3R)-2,3-dihydroxy-3-methylpentanoate = (S)-3-methyl-2-oxopentanoate + H2O [RHEA:27694]
  (2R)-2,3-dihydroxy-3-methylbutanoate = 3-methyl-2-oxobutanoate + H2O [RHEA:24809]
Step 4 of 4: branched-chain-amino-acid transaminase (EC 2.6.1.42). Genes: ilvE (P775_25480, A0A2G8R1V9)
  L-isoleucine + 2-oxoglutarate = (S)-3-methyl-2-oxopentanoate + L-glutamate [RHEA:24801]
  L-valine + 2-oxoglutarate = 3-methyl-2-oxobutanoate + L-glutamate [RHEA:24813]
  L-leucine + 2-oxoglutarate = 4-methyl-2-oxopentanoate + L-glutamate [RHEA:18321]
